One subsystem of EMBL GEMs Streptomyces zinciresistens K42, a genome-scale metabolic model of Streptomyces zinciresistens K42: 7 reactions and 13 genes.
The model file names no subsystems; reactions are grouped by the subsystem or pathway that their identifiers have in BiGG, VMH, KEGG or MetaCyc, so a group may be only a fragment of its pathway.

- FAD + Glycerol 3-phosphate -> Dihydroxyacetone phosphate + FADH2 in the cytosol. Glycerol-3-phosphate dehydrogenase (FAD) (EC 1.1.99.5), encoded by WP_007495599.1.
- H+ + NADPH + Succinic semialdehyde <-> Gamma-hydroxybutyrate + NADP+ in the cytosol. Gamma-hydroxybutyrate dehydrogenase (NADPH) (EC 1.1.1.-, 1.1.1.), encoded by WP_007494307.1.
- Butanoyl-CoA <-> Isobutyryl-CoA in the cytosol. Isobutyryl-CoA mutase (EC 5.4.99.13), encoded by WP_007500783.1 and WP_043734689.1.
- Myo-Inositol + NAD+ -> H+ + NADH + 2-Inosose in the cytosol. Inositol 2-dehydrogenase (EC 1.1.1.18), encoded by WP_007494945.1 or WP_007497729.1 or WP_007499237.1.
- Acetoacetate + Succinyl-CoA -> Acetoacetyl-CoA + Succinate in the cytosol. 3-oxoacid CoA-transferase (Succinyl-CoA: acetoacetate) (EC 2.8.3.5), encoded by WP_007501340.1 and WP_007501342.1.
- Menaquinone 8 [cytosol] + Succinate [cytosol] + 2 H+ [periplasm] -> Fumarate [cytosol] + 2 H+ [cytosol] + Menaquinol 8 [cytosol]. Fumarate reductase / succinate dehydrogenase (irreversible) (periplasmic, membrane potential dissipating), encoded by WP_007504325.1 and WP_007504328.1 and WP_007504330.1.
- ATP + Phosphate + Pyruvate -> AMP + H+ + Phosphoenolpyruvate + Diphosphate in the cytosol. Pyruvate,phosphate dikinase. (EC 2.7.9.1), encoded by WP_007502358.1.

Genes: WP_007504325.1, WP_007504328.1, WP_007504330.1, WP_007495599.1, WP_007494307.1, WP_007500783.1, WP_043734689.1, WP_007494945.1, WP_007497729.1, WP_007499237.1, WP_007501340.1, WP_007501342.1, WP_007502358.1

Subsystem: Central Metabolism